Organism: Chryseolinea soli. Proteins placed by automatic annotation (unreviewed entries).

Member: dTDP-4-dehydrorhamnose 3,5-epimerase (EC 5.1.3.13). Genes: rfbC (D4L85_01010, A0A385SE61)
  dTDP-4-dehydro-6-deoxy-alpha-D-glucose = dTDP-4-dehydro-beta-L-rhamnose [RHEA:16969]
Member: dTDP-4-dehydrorhamnose reductase (EC 1.1.1.133). Genes: D4L85_01940 (A0A385SDY6), rfbD (D4L85_11155, A0A385SKT2)
  dTDP-beta-L-rhamnose + NADP(+) = dTDP-4-dehydro-beta-L-rhamnose + NADPH + H(+) [RHEA:21796]

Pathway: dTDP-L-rhamnose biosynthesis (carbohydrate biosynthesis) in Chryseolinea soli.
